GDP-L-fucose biosynthesis via de novo pathway in Microbacterium radiodurans

Class: Nucleotide-sugar biosynthesis. Proteins placed by automatic annotation (unreviewed entries).

Sub-pathway: GDP-L-fucose from GDP-alpha-D-mannose
Step 2 of 2: GDP-L-fucose synthase (EC 1.1.1.271). Genes: fcl (F6B42_13970, A0A5J5IN01)
  GDP-beta-L-fucose + NADP(+) = GDP-4-dehydro-alpha-D-rhamnose + NADPH + H(+) [RHEA:18885]
